TMPRSS11E: predicted functional interactions
Reactome functional interaction network. Organism: Homo sapiens.

- TMPRSS11E has a predicted functional interaction (classifier score) with KLK11 (0.93), PRSS27 (0.94), PRSS36 (0.94), PRSS53 (0.93), RHBDL2 (0.90), TMPRSS11B (0.94), TMPRSS11D (0.90), TMPRSS7 (0.93), TMPRSS9 (0.89).